A KEGG organism pathway
Organism: Magallana gigas (Pacific oyster) (Eukaryotes > Animals > other Protostomes > Mollusks)
The steps and any description are KEGG's general ones. This genome's genes are matched to them by orthology.

[Genes]
- 105345205: DNA replication licensing factor mcm5 [K02209; EC 5.6.2.3]
- 105339341: DNA replication licensing factor mcm7 [K02210; EC 5.6.2.3]
- 136273594: DNA replication licensing factor MCM4 [K02212; EC 5.6.2.3]
- 105343069: DNA polymerase alpha catalytic subunit isoform X1 [K02320; EC 2.7.7.7]
- 105343856: DNA polymerase alpha subunit B [K02321]
- 105328709: DNA polymerase epsilon catalytic subunit A [K02324; EC 2.7.7.7]
- 105344133: DNA polymerase epsilon subunit 2 [K02325; EC 2.7.7.7]
- 117689398: DNA polymerase epsilon subunit 2-like [K02325; EC 2.7.7.7]
- 105331310: DNA polymerase epsilon subunit 3 [K02326; EC 2.7.7.7]
- 105322395: DNA polymerase delta catalytic subunit [K02327; EC 2.7.7.7]
- 105320389: DNA polymerase delta subunit 2 [K02328]
- 105328785: DNA replication licensing factor mcm2 [K02540; EC 5.6.2.3]
- 105343172: zygotic DNA replication licensing factor mcm3 [K02541; EC 5.6.2.3]
- 105326850: zygotic DNA replication licensing factor mcm6-like [K02542; EC 5.6.2.3]
- 105335846: DNA primase small subunit [K02684; EC 2.7.7.102]
- 105347455: ribonuclease H1-like [K03469; EC 3.1.26.4]
- 105343553: DNA polymerase delta subunit 3 isoform X1 [K03504]
- 117680504: DNA polymerase delta subunit 3 [K03504]
- 105347002: DNA polymerase delta subunit 4 [K03505]
- 105322124: flap endonuclease 1 [K04799; EC 3.1.-.-]
- 105341104: proliferating cell nuclear antigen [K04802]
- 105335600: replication protein A 70 kDa DNA-binding subunit isoform X1 [K07466]
- 105338480: replication protein A 32 kDa subunit-A [K10739]
- 105342471: replication protein A 14 kDa subunit [K10740]
- 105332648: DNA replication ATP-dependent helicase/nuclease DNA2 isoform X1 [K10742; EC 5.6.2.3, 3.1.-.-]
- 105343752: ribonuclease H2 subunit A [K10743; EC 3.1.26.4]
- 105333767: ribonuclease H2 subunit B [K10744]
- 105340418: ribonuclease H2 subunit C [K10745]
- 105320057: DNA ligase 1 [K10747; EC 6.5.1.1, 6.5.1.6, 6.5.1.7]
- 105319440: replication factor C subunit 1 isoform X1 [K10754]
- 105317478: replication factor C subunit 2 [K10755]
- 105332688: replication factor C subunit 4 [K10755]
- 105332020: replication factor C subunit 5 [K10756]
- 105339014: replication factor C subunit 3 [K10756]

This pathway is DNA replication - Magallana gigas (Pacific oyster).
KEGG pathway crg03030
Class: Genetic Information Processing > Replication and repair
